Citrate cycle (TCA cycle) - Novosphingobium aromaticivorans
KEGG pathway nar00020
Organism: Novosphingobium aromaticivorans (Prokaryotes > Bacteria > Alphaproteobacteria > Novosphingobium)
Derived from the reference map by orthology, which does not show that the pathway is active here.
Class: Metabolism > Carbohydrate metabolism

Citrate cycle (TCA cycle, Krebs cycle) (module M00009, complete in this genome):
1. Acetyl-CoA + Oxaloacetate <=> Citrate. Citrate + CoA <=> Acetyl-CoA + H2O + Oxaloacetate (R00351, EC 2.3.3.1). Catalysed by citrate synthase: Saro_2032.
2. Citrate <=> Isocitrate. Citrate <=> cis-Aconitate + H2O (R01325, EC 4.2.1.3). Catalysed by aconitate hydratase: Saro_0425. Then: Isocitrate <=> cis-Aconitate + H2O (R01900, EC 4.2.1.3). Catalysed by aconitate hydratase: Saro_0425. Alternatively: Citrate <=> Isocitrate (R01324, EC 4.2.1.3). Catalysed by aconitate hydratase: Saro_0425.
3. Isocitrate => 2-Oxoglutarate. Isocitrate + NADP+ <=> Oxalosuccinate + NADPH + H+ (R01899, EC 1.1.1.42). Catalysed by isocitrate dehydrogenase: Saro_1282. Then: Oxalosuccinate <=> 2-Oxoglutarate + CO2 (R00268, EC 1.1.1.42). Catalysed by isocitrate dehydrogenase: Saro_1282. Alternatively: Isocitrate + NADP+ <=> 2-Oxoglutarate + CO2 + NADPH + H+ (R00267, EC 1.1.1.42). Catalysed by isocitrate dehydrogenase: Saro_1282.
4. 2-Oxoglutarate + Enzyme N6-(lipoyl)lysine => [Dihydrolipoyllysine-residue succinyltransferase] S-succinyldihydrolipoyllysine. 2-Oxoglutarate + Thiamin diphosphate <=> 3-Carboxy-1-hydroxypropyl-ThPP + CO2 (R00621, EC 1.2.4.2). Catalysed by 2-oxoglutarate dehydrogenase E1 component: Saro_1180. Then: 3-Carboxy-1-hydroxypropyl-ThPP + Enzyme N6-(lipoyl)lysine <=> [Dihydrolipoyllysine-residue succinyltransferase] S-succinyldihydrolipoyllysine + Thiamin diphosphate (R03316, EC 1.2.4.2). Catalysed by 2-oxoglutarate dehydrogenase E1 component: Saro_1180. Alternatively: 2-Oxoglutarate + Enzyme N6-(lipoyl)lysine <=> [Dihydrolipoyllysine-residue succinyltransferase] S-succinyldihydrolipoyllysine + CO2 (R01700, EC 1.2.4.2). Catalysed by 2-oxoglutarate dehydrogenase E1 component: Saro_1180.
5. [Dihydrolipoyllysine-residue succinyltransferase] S-succinyldihydrolipoyllysine <=> Succinyl-CoA + Enzyme N6-(dihydrolipoyl)lysine. Succinyl-CoA + Enzyme N6-(dihydrolipoyl)lysine <=> CoA + [Dihydrolipoyllysine-residue succinyltransferase] S-succinyldihydrolipoyllysine (R02570, EC 2.3.1.61). Catalysed by 2-oxoglutarate dehydrogenase E2 component (dihydrolipoamide succinyltransferase): Saro_1179, Saro_3743.
6. Enzyme N6-(dihydrolipoyl)lysine <=> Enzyme N6-(lipoyl)lysine. Enzyme N6-(dihydrolipoyl)lysine + NAD+ <=> Enzyme N6-(lipoyl)lysine + NADH + H+ (R07618, EC 1.8.1.4). Catalysed by dihydrolipoyl dehydrogenase: Saro_1178, Saro_1945.
* Alternative to steps 4-5: 2-Oxoglutarate <=> Succinyl-CoA. 2 Reduced ferredoxin + Succinyl-CoA + CO2 + 2 H+ <=> 2 Oxidized ferredoxin + 2-Oxoglutarate + CoA (R01197, EC 1.2.7.11, 1.2.7.3). Catalysed by 2-oxoglutarate/2-oxoacid ferredoxin oxidoreductase subunit alpha: Saro_1757; 2-oxoglutarate/2-oxoacid ferredoxin oxidoreductase subunit beta: Saro_1758.
7. Succinyl-CoA <=> Succinate. ATP + Succinate + CoA <=> ADP + Orthophosphate + Succinyl-CoA (R00405, EC 6.2.1.5). Catalysed by succinyl-CoA synthetase alpha subunit: Saro_1181; succinyl-CoA synthetase beta subunit: Saro_3170.
8. Succinate <=> Fumarate. Quinone + Succinate <=> Hydroquinone + Fumarate (R02164, EC 1.3.5.1). Catalysed by succinate dehydrogenase flavoprotein subunit: Saro_1746; succinate dehydrogenase iron-sulfur subunit: Saro_2322; succinate dehydrogenase cytochrome b subunit: Saro_1744; succinate dehydrogenase membrane anchor subunit: Saro_1745.
9. Fumarate <=> (S)-Malate. (S)-Malate <=> Fumarate + H2O (R01082, EC 4.2.1.2). Catalysed by fumarate hydratase, class I: Saro_0188; fumarate hydratase, class II: Saro_1696.
10. (S)-Malate <=> Oxaloacetate. (S)-Malate + NAD+ <=> Oxaloacetate + NADH + H+ (R00342, EC 1.1.1.37). Catalysed by malate dehydrogenase: Saro_1182.

Pyruvate oxidation, pyruvate => acetyl-CoA (module M00307, complete in this genome):
1. Pyruvate + Thiamin diphosphate => 2-(alpha-Hydroxyethyl)thiamine diphosphate. Pyruvate + Thiamin diphosphate <=> 2-(alpha-Hydroxyethyl)thiamine diphosphate + CO2 (R00014, EC 1.2.4.1). Catalysed by pyruvate dehydrogenase E1 component subunit alpha: Saro_1908; pyruvate dehydrogenase E1 component subunit beta: Saro_1909.
2. 2-(alpha-Hydroxyethyl)thiamine diphosphate + Enzyme N6-(lipoyl)lysine <=> [Dihydrolipoyllysine-residue acetyltransferase] S-acetyldihydrolipoyllysine + Thiamin diphosphate (R03270, EC 1.2.4.1). Catalysed by pyruvate dehydrogenase E1 component subunit alpha: Saro_1908; pyruvate dehydrogenase E1 component subunit beta: Saro_1909.
3. [Dihydrolipoyllysine-residue acetyltransferase] S-acetyldihydrolipoyllysine <=> Acetyl-CoA + Enzyme N6-(dihydrolipoyl)lysine. Acetyl-CoA + Enzyme N6-(dihydrolipoyl)lysine <=> CoA + [Dihydrolipoyllysine-residue acetyltransferase] S-acetyldihydrolipoyllysine (R02569, EC 2.3.1.12). Catalysed by pyruvate dehydrogenase E2 component (dihydrolipoyllysine-residue acetyltransferase): Saro_3560, Saro_1946.
* Alternative to steps 1-3: Pyruvate => Acetyl-CoA. Pyruvate + CoA + NAD+ <=> Acetyl-CoA + CO2 + NADH + H+ (R00209, EC 1.2.1.104). Catalysed by pyruvate dehydrogenase E1 component subunit alpha: Saro_1908; pyruvate dehydrogenase E1 component subunit beta: Saro_1909; dihydrolipoyl dehydrogenase: Saro_1178, Saro_1945; pyruvate dehydrogenase E2 component (dihydrolipoyllysine-residue acetyltransferase): Saro_3560, Saro_1946. Alternatively: 2 Reduced ferredoxin + Acetyl-CoA + CO2 + 2 H+ <=> 2 Oxidized ferredoxin + Pyruvate + CoA (R01196, EC 1.2.7.11). Catalysed by 2-oxoglutarate/2-oxoacid ferredoxin oxidoreductase subunit alpha: Saro_1757; 2-oxoglutarate/2-oxoacid ferredoxin oxidoreductase subunit beta: Saro_1758.
4. Enzyme N6-(dihydrolipoyl)lysine <=> Enzyme N6-(lipoyl)lysine. Reaction R07618 (Saro_1178, Saro_1945), as in step 6 of module M00009.

Further reactions:
* Oxaloacetate => Phosphoenolpyruvate. ATP + Oxaloacetate <=> ADP + Phosphoenolpyruvate + CO2 (R00341, EC 4.1.1.49). Catalysed by phosphoenolpyruvate carboxykinase (ATP): Saro_2908.

Modules complete in this genome:
* Citrate cycle, first carbon oxidation, oxaloacetate => 2-oxoglutarate (M00010)
* Citrate cycle, second carbon oxidation, 2-oxoglutarate => oxaloacetate (M00011)
* Gluconeogenesis, oxaloacetate => fructose-6P (M00003)
* Citrate cycle (TCA cycle, Krebs cycle) (M00009)
* Pyruvate oxidation, pyruvate => acetyl-CoA (M00307)
